Pathway: Circadian rhythm - fly - Mustela nigripes (black-footed ferret)
KEGG pathway mnp04711
Organism: Mustela nigripes (black-footed ferret) (Eukaryotes > Animals > Mammals > Carnivora)
Projected from a reference pathway through KEGG orthologs, so not all of it need apply to this organism.
Class: Organismal Systems > Environmental adaptation

[Interactions and regulation (reference wiring, genes placed by orthology)]
  CSNK1E phosphorylates PER2.
  PER2 activates the complex of CSNK1E + PER2.
  The complex of CSNK1E + PER2 changes state to the complex of CSNK1E + PER2.
  The complex of CSNK1E + PER2 changes state to the complex of CSNK1E + PER2.
  The complex of CSNK1E + PER2 inhibits the complex of BMAL1 + CLOCK.
  The complex of BMAL1 + CLOCK induces expression of PER2 and HLF.
  HLF induces expression of CLOCK and BMAL1.
  The complex of LSM12 + ATXN2/ATXN2L indirectly activates PER2.

[Genes]
  CLOCK (132006408): circadian locomoter output cycles protein kaput isoform X1 [K02223; EC 2.3.1.48]
  BMAL1 (132022770): basic helix-loop-helix ARNT-like protein 1 isoform X1 [K02296]
  PER2 (132013696): period circadian protein 2 [K02633]
  GSK3B (132012195): glycogen synthase kinase-3 beta isoform X1 [K03083; EC 2.7.11.26]
  CSNK1E (132019226): casein kinase I isoform X1 [K08960; EC 2.7.11.1]
  HLF (132004532): hepatic leukemia factor isoform X1 [K09057]
  ATXN2 (132023157): ataxin-2 [K23625]
  ATXN2L (132026773): ataxin-2 [K23625]
  LSM12 (132003657): protein LSM12 [K23643]
